Organism: Calamus simplicifolius
Source: MapMan bin assignment (PLAZA 5.0)

Genes assigned to this bin (2):
- CALSI_Maker00017552
- CALSI_Maker00021954

MapMan bin: DNA damage response > photoreactivation > class II photolyase (PHR1)
Identifier: 14.9.2
Parent bin: DNA damage response > photoreactivation
